Pyridoxal phosphate biosynthesis in Candidatus Ruthia magnifica Cm Calyptogena magnifica

Genome GCF_000015105.1 (Gammaproteobacteria); 4 of 8 orthologous groups present.

- dxs, Deoxyxylulose-5-phosphate synthase (COG1154; EC 2.2.1.7): RMAG_RS01960 (WP_034415952.1, 601 aa)
- pdxA, 4-hydroxy-L-threonine phosphate dehydrogenase PdxA (COG1995; EC 1.1.1.262): RMAG_RS02730 (WP_011737923.1, 332 aa)
- pdxJ, Pyridoxine 5'-phosphate synthase PdxJ (COG0854; EC 2.6.99.2): RMAG_RS03055 (WP_011737986.1, 241 aa)
- pdxH, Pyridoxine/pyridoxamine 5'-phosphate oxidase (COG0259; EC 1.4.3.5): RMAG_RS02185 (WP_024792303.1, 210 aa)
Not found in this genome: PdxB (COG1052), pdxK (COG2240), SNZ1 (COG0214), SNZ2 (COG0311)
